Organism: Bifidobacterium primatium. Proteins placed by automatic annotation (unreviewed entries).

Sub-pathway: coproporphyrinogen-III from 5-aminolevulinate
Step 1 of 4: porphobilinogen synthase (EC 4.2.1.24). Genes: CS006_10210 (A0A2M9H6Q5)
  2 5-aminolevulinate = porphobilinogen + 2 H2O + H(+) [RHEA:24064]

Pathway: protoporphyrin-IX biosynthesis (porphyrin-containing compound metabolism) in Bifidobacterium primatium.
